Amino acid metabolism > degradation > branched-chain amino acid > branched-chain alpha-keto acid dehydrogenase complex
Petunia axillaris, MapMan bin assignment (PLAZA 5.0)

Identifier: 4.2.7.2
Parent bin: Amino acid metabolism > degradation > branched-chain amino acid
Child terms with annotated genes: Amino acid metabolism > degradation > branched-chain amino acid > branched-chain alpha-keto acid dehydrogenase complex > E1 2-oxoisovalerate dehydrogenase subcomplex (4); Amino acid metabolism > degradation > branched-chain amino acid > branched-chain alpha-keto acid dehydrogenase complex > lipoamide acyltransferase component E2 (1); Amino acid metabolism > degradation > branched-chain amino acid > branched-chain alpha-keto acid dehydrogenase complex > dihydrolipoamide dehydrogenase component E3 (2)

Amino acid metabolism > degradation > branched-chain amino acid > branched-chain alpha-keto acid dehydrogenase complex > E1 2-oxoisovalerate dehydrogenase subcomplex (4):
Peaxi162Scf00066g01129, Peaxi162Scf00200g01316, Peaxi162Scf00525g00110, Peaxi162Scf01184g00015

Amino acid metabolism > degradation > branched-chain amino acid > branched-chain alpha-keto acid dehydrogenase complex > lipoamide acyltransferase component E2 (1):
Peaxi162Scf00065g01524

Amino acid metabolism > degradation > branched-chain amino acid > branched-chain alpha-keto acid dehydrogenase complex > dihydrolipoamide dehydrogenase component E3 (2):
Peaxi162Scf00126g01412, Peaxi162Scf00164g00520
